Organism: Paenibacillus beijingensis. Proteins placed by automatic annotation (unreviewed entries).

Sub-pathway: chorismate from D-erythrose 4-phosphate and phosphoenolpyruvate
Step 2 of 7: 3-dehydroquinate synthase (EC 4.2.3.4). Genes: aroB (VN24_24705, A0A0D5NPT8)
  7-phospho-2-dehydro-3-deoxy-D-arabino-heptonate = 3-dehydroquinate + phosphate [RHEA:21968]
Step 3 of 7: 3-dehydroquinate dehydratase (EC 4.2.1.10). Genes: aroQ (VN24_25340, A0A0D5NPP2)
  3-dehydroquinate = 3-dehydroshikimate + H2O [RHEA:21096]
Step 4 of 7: shikimate dehydrogenase (NADP(+)) (EC 1.1.1.25). Genes: aroE (VN24_11485, A0A0D5NIH0), aroE (VN24_18895, A0A0D5NS68)
  shikimate + NADP(+) = 3-dehydroshikimate + NADPH + H(+) [RHEA:17737]
Step 5 of 7: shikimate kinase (EC 2.7.1.71). Genes: aroK (VN24_19895, A0A0D5NRB0)
  shikimate + ATP = 3-phosphoshikimate + ADP + H(+) [RHEA:13121]
Step 6 of 7: 3-phosphoshikimate 1-carboxyvinyltransferase (EC 2.5.1.19). Genes: aroA (VN24_19900, A0A0D5NN29)
  3-phosphoshikimate + phosphoenolpyruvate = 5-O-(1-carboxyvinyl)-3-phosphoshikimate + phosphate [RHEA:21256]
Step 7 of 7: chorismate synthase (EC 4.2.3.5). Genes: aroC (VN24_03505, A0A0D5NEN7), aroC (VN24_24710, A0A0D5NPJ2)
  5-O-(1-carboxyvinyl)-3-phosphoshikimate = chorismate + phosphate [RHEA:21020]

Pathway: chorismate biosynthesis (metabolic intermediate biosynthesis) in Paenibacillus beijingensis.
